Organism: Rhodobacter maris. Proteins placed by automatic annotation (unreviewed entries).

Member: molybdopterin synthase (EC 2.8.1.12). Genes: SAMN05877831_101604 (A0A285RM25)
  2 [molybdopterin-synthase sulfur-carrier protein]-C-terminal-Gly-aminoethanethioate + cyclic pyranopterin phosphate + H2O = molybdopterin + 2 [molybdopterin-synthase sulfur-carrier protein]-C-terminal Gly-Gly + 2 H(+) [RHEA:26333]
Member: molybdopterin molybdotransferase (EC 2.10.1.1). Genes: SAMN05877831_10762 (A0A285SS66), SAMN05877831_11249 (A0A285T0T3)
  adenylyl-molybdopterin + molybdate = Mo-molybdopterin + AMP + H(+) [RHEA:35047]
Member: GTP 3',8-cyclase (EC 4.1.99.22). Genes: moaA (SAMN05877831_10764, A0A285SM86), moaA (SAMN05877831_108109, A0A285SR98), moaA (SAMN05877831_11531, A0A285TBC9)
  GTP + AH2 + S-adenosyl-L-methionine = (8S)-3',8-cyclo-7,8-dihydroguanosine 5'-triphosphate + 5'-deoxyadenosine + L-methionine + A + H(+) [RHEA:49576]
Member: cyclic pyranopterin monophosphate synthase (EC 4.6.1.17). Genes: moaC (SAMN05877831_10767, A0A285SNT9), moaC (SAMN05877831_11248, A0A285T096)
  (8S)-3',8-cyclo-7,8-dihydroguanosine 5'-triphosphate = cyclic pyranopterin phosphate + diphosphate [RHEA:49580]

Pathway: molybdopterin biosynthesis (cofactor biosynthesis) in Rhodobacter maris.
